Organism: Notiomystis cincta. Proteins placed by automatic annotation (unreviewed entries).

Sub-pathway: XMP from IMP
Step 1 of 1: IMP dehydrogenase (EC 1.1.1.205). Genes: Impdh2 (NOTCIN_R06537, A0A7K6VCC6)
  IMP + NAD(+) + H2O = XMP + NADH + H(+) [RHEA:11708]

Pathway: XMP biosynthesis via de novo pathway (purine metabolism) in Notiomystis cincta.
